Mannose type O-glycan biosynthesis - Nanorana parkeri (Xizang Plateau frog)
KEGG pathway npr00515
Organism: Nanorana parkeri (Xizang Plateau frog) (Eukaryotes > Animals > Amphibians > Anura)
The steps and any description are KEGG's general ones. This genome's genes are matched to them by orthology.
Class: Metabolism > Glycan biosynthesis and metabolism

O-glycan biosynthesis, mannose type (core M3) (module M00872, partly present)
1) Dolichyl phosphate D-mannose + [Protein]-L-serine => (Man)1 (Ser/Thr)1. Dolichyl phosphate D-mannose + [Protein]-L-serine <=> Dolichyl phosphate + G13027 (R07620, EC 2.4.1.109). Catalysed by dolichyl-phosphate-mannose-protein mannosyltransferase: POMT1 (108794321), 108803877.
2) (Man)1 (Ser/Thr)1 => (GlcNAc)1 (Man)1 (Ser/Thr)1. UDP-N-acetyl-D-glucosamine + G13027 <=> UDP + G13087 (R11407, EC 2.4.1.312). Catalysed by protein O-mannose beta-1,4-N-acetylglucosaminyltransferase: POMGNT2 (108792069).
3) (GlcNAc)1 (Man)1 (Ser/Thr)1 => O-mannose core M3. G13087 + UDP-N-acetyl-D-galactosamine <=> O-mannose core M3 + UDP (R12292, EC 2.4.1.313). Catalysed by beta-1,3-N-acetylgalactosaminyltransferase 2: B3GALNT2 (108802270).
4) O-mannose core M3 => Phospho-core M3. O-mannose core M3 + ATP <=> Phospho-core M3 + ADP (R12293, EC 2.7.1.183). Catalysed by glycoprotein-mannosyl O6-kinase: POMK (108804921).
5) New starting compound: CTP + D-Ribitol 5-phosphate => CDP-ribitol. CTP + D-Ribitol 5-phosphate <=> Diphosphate + CDP-ribitol (R02921, EC 2.7.7.40). Catalysed by D-ribitol-5-phosphate cytidylyltransferase: CRPPA (108788012).
6) CDP-ribitol + Phospho-core M3 => (GalNAc)1 (GlcNAc)1 (Man)1 (Rib-ol)1 (P)2 (Ser/Thr)1. Phospho-core M3 + CDP-ribitol <=> G13093 + CMP (R12294, EC 2.7.8.-). Catalysed by fukutin: FKTN (108794430).
7) (GalNAc)1 (GlcNAc)1 (Man)1 (Rib-ol)1 (P)2 (Ser/Thr)1 => (GalNAc)1 (GlcNAc)1 (Man)1 (Rib-ol)2 (P)3 (Ser/Thr)1. Reaction R12295. No gene is listed for this step.
8) (GalNAc)1 (GlcNAc)1 (Man)1 (Rib-ol)2 (P)3 (Ser/Thr)1 => (GalNAc)1 (GlcNAc)1 (Man)1 (Rib-ol)2 (Xyl)1 (P)3 (Ser/Thr)1. UDP-D-xylose + G13094 <=> UDP + G13095 (R12244, EC 2.4.2.61). Catalysed by alpha-dystroglycan beta1,4-xylosyltransferase: RXYLT1 (108792582).
9) (GalNAc)1 (GlcNAc)1 (Man)1 (Rib-ol)2 (Xyl)1 (P)3 (Ser/Thr)1 => (GalNAc)1 (GlcA)1 (GlcNAc)1 (Man)1 (Rib-ol)2 (Xyl)1 (P)3 (Ser/Thr)1. G13095 + UDP-D-glucuronate <=> G13096 + UDP (R12296, EC 2.4.1.-). Catalysed by beta-1,4-glucuronyltransferase 1: B4GAT1 (108784141).
10) (GalNAc)1 (GlcA)1 (GlcNAc)1 (Man)1 (Rib-ol)2 (Xyl)1 (P)3 (Ser/Thr)1 => (GalNAc)1 (GlcA)1 (GlcNAc)1 (Man)1 (Rib-ol)2 (Xyl)2 (P)3 (Ser/Thr)1. G13096 + UDP-D-xylose <=> G13097 + UDP (R12297, EC 2.4.2.-). Catalysed by glycosyltransferase-like protein LARGE: LARGE2 (108785457), LARGE1 (108789958).
11) (GalNAc)1 (GlcA)1 (GlcNAc)1 (Man)1 (Rib-ol)2 (Xyl)2 (P)3 (Ser/Thr)1 => (GalNAc)1 (GlcA)2 (GlcNAc)1 (Man)1 (Rib-ol)2 (Xyl)2 (P)3 (Ser/Thr)1. G13097 + UDP-D-glucuronate <=> G13098 + UDP (R12298, EC 2.4.1.-). Catalysed by glycosyltransferase-like protein LARGE: LARGE2, LARGE1.

Further reactions
  (GlcNAc)1 (Man)1 (Ser/Thr)1 => (GlcNAc)2 (Man)1 (Ser/Thr)1. UDP-N-acetyl-D-glucosamine + G13026 <=> UDP + G13028 (R07621, EC 2.4.1.-). Catalysed by mannosyl alpha-1,6-glycoprotein beta-1,6-N-acetyl-glucosaminyltransferase, isozyme B: MGAT5B (108786412).

Other genes on the map
  ST3GAL3 (108789048): N-acetyllactosaminide alpha-2,3-sialyltransferase (sialyltransferase 6) [K00781; EC 2.4.3.6]
  FUT9 (108788910): 4-galactosyl-N-acetylglucosaminide 3-alpha-L-fucosyltransferase [K03663; EC 2.4.1.152]
  FUT4 (108787308): galactoside alpha-1,3-fucosyltransferase 4 [K07632; EC 2.4.1.-]
  108788802: beta-1,4-galactosyltransferase 1-like [K07966; EC 2.4.1.22, 2.4.1.90, 2.4.1.38, 2.4.1.-]
  108792261: beta-1,4-galactosyltransferase 1-like [K07966; EC 2.4.1.22, 2.4.1.90, 2.4.1.38, 2.4.1.-]
  108802209: beta-1,4-galactosyltransferase 2 [K07967; EC 2.4.1.22, 2.4.1.90, 2.4.1.38, 2.4.1.-]
  108797172: beta-1,4-galactosyltransferase 3-like [K07968; EC 2.4.1.90, 2.4.1.38, 2.4.1.-]
  CHST10 (108785119): carbohydrate 3-sulfotransferase 10 [K09674; EC 2.8.2.-]
  B3GAT2 (108798068): galactosylgalactosylxylosylprotein 3-beta-glucuronosyltransferase 2 [K10157; EC 2.4.1.135]
